A KEGG organism pathway
Organism: Furfurilactobacillus rossiae (Prokaryotes > Bacteria > Bacilli > Furfurilactobacillus)
Genes are placed on KEGG's reference pathway by orthology. The organism may not use every step.
Only part of this genome's gene assignments is listed here.

[Reaction sequence 1]
Step 1: L-Serine <=> O-Acetyl-L-serine. L-Serine + Acetyl-CoA <=> O-Acetyl-L-serine + CoA (R00586, EC 2.3.1.30). Catalysed by serine O-acetyltransferase: LROSL1_0388, LROSL1_2464.
Step 2: O-Acetyl-L-serine + Hydrogen sulfide => L-Cysteine. O-Acetyl-L-serine + Hydrogen sulfide <=> L-Cysteine + Acetate (R00897, EC 2.5.1.47). Catalysed by cysteine synthase: LROSL1_0389.

[Reaction sequence 2 (genes listed for only part of it)]
Step 1: L-Aspartate => 4-Phospho-L-aspartate. ATP + L-Aspartate <=> ADP + 4-Phospho-L-aspartate (R00480, EC 2.7.2.4). Catalysed by aspartate kinase: LROSL1_2374.
Step 2: 4-Phospho-L-aspartate => L-Aspartate 4-semialdehyde. L-Aspartate 4-semialdehyde + Orthophosphate + NADP+ <=> 4-Phospho-L-aspartate + NADPH + H+ (R02291, EC 1.2.1.11). Catalysed by aspartate-semialdehyde dehydrogenase: LROSL1_2367.
Step 3: L-Aspartate 4-semialdehyde <=> L-Homoserine. Reaction R01773 or R01775.
Step 4: L-Homoserine <=> O-Succinyl-L-homoserine. Reaction R01777.
Step 5: O-Succinyl-L-homoserine => L-Cystathionine. Reaction R03260.
Step 6: From the product of step 3: L-Homoserine => O-Phospho-L-homoserine. Reaction R01771.
Step 7: O-Phospho-L-homoserine => L-Cystathionine. Reaction R13363.
Step 8: L-Cystathionine => L-Homocysteine. L-Cystathionine + H2O <=> L-Homocysteine + Ammonia + Pyruvate (R01286, EC 4.4.1.13). Catalysed by cysteine-S-conjugate beta-lyase: LROSL1_1001.
Step 9: L-Homocysteine => L-Methionine. 5-Methyltetrahydrofolate + L-Homocysteine <=> Tetrahydrofolate + L-Methionine (R00946, EC 2.1.1.13). Catalysed by methionine synthase / methylenetetrahydrofolate reductase (NADH): LROSL1_0863. Alternatively: 5-Methyltetrahydropteroyltri-L-glutamate + L-Homocysteine <=> Tetrahydropteroyltri-L-glutamate + L-Methionine (R04405, EC 2.1.1.14). Catalysed by 5-methyltetrahydropteroyltriglutamate--homocysteine methyltransferase: LROSL1_0862.

[Reaction sequence 3 (genes listed for only part of it)]
Step 1: L-Methionine => S-Adenosyl-L-methionine. Orthophosphate + Diphosphate + S-Adenosyl-L-methionine <=> ATP + L-Methionine + H2O (R00177, EC 2.5.1.6). Catalysed by S-adenosylmethionine synthetase: LROSL1_0968.
Step 2: S-Adenosyl-L-methionine => S-Adenosyl-L-homocysteine. Reaction R10404.
Step 3: S-Adenosyl-L-homocysteine => S-Ribosyl-L-homocysteine. S-Adenosyl-L-homocysteine + H2O <=> S-Ribosyl-L-homocysteine + Adenine (R00194, EC 3.2.2.9). Catalysed by adenosylhomocysteine nucleosidase: LROSL1_1667.
Step 4: S-Ribosyl-L-homocysteine => L-Homocysteine. S-Ribosyl-L-homocysteine <=> (S)-4,5-Dihydroxypentane-2,3-dione + L-Homocysteine (R01291, EC 4.4.1.21). Catalysed by S-ribosylhomocysteine lyase: LROSL1_1004.
Step 5: L-Homocysteine => L-Cystathionine. Reaction R10305.
Step 6: L-Cystathionine <=> L-Cysteine. Reaction R01001.

[Further reactions]
  5'-Methylthioadenosine => 5-Methylthio-D-ribose. 5'-Methylthioadenosine + H2O <=> Adenine + 5-Methylthio-D-ribose (R01401, EC 3.2.2.9). Catalysed by adenosylhomocysteine nucleosidase: LROSL1_1667.
  S-Adenosyl-L-methionine => S-Adenosyl-L-homocysteine. S-Adenosyl-L-methionine + DNA cytosine <=> S-Adenosyl-L-homocysteine + 5-Methylcytosine in DNA (R04858, EC 2.1.1.37). Catalysed by DNA (cytosine-5)-methyltransferase 1: LROSL1_0273.
  (S)-2-Aminobutanoate => gamma-L-Glutamyl-L-2-aminobutyrate. ATP + L-Glutamate + (S)-2-Aminobutanoate <=> ADP + Orthophosphate + gamma-L-Glutamyl-L-2-aminobutyrate (R10993, EC 6.3.2.2). Catalysed by glutamate---cysteine ligase: LROSL1_1261.
  L-Cysteine <=> Pyruvate. L-Cysteine + H2O <=> Hydrogen sulfide + Pyruvate + Ammonia (R00782, EC 4.4.1.13). Catalysed by cysteine-S-conjugate beta-lyase: LROSL1_1001.
  Mercaptopyruvate => 3-Mercaptolactate. 3-Mercaptolactate + NAD+ <=> Mercaptopyruvate + NADH + H+ (R03104, EC 1.1.1.27). Catalysed by L-lactate dehydrogenase: LROSL1_0171, LROSL1_0718.
  L-Cystine => Thiocysteine. L-Cystine + H2O <=> Pyruvate + Ammonia + Thiocysteine (R02408, EC 4.4.1.13). Catalysed by cysteine-S-conjugate beta-lyase: LROSL1_1001.
  3-Phosphonooxypyruvate <=> 3-Phospho-D-glycerate. 3-Phospho-D-glycerate + NAD+ <=> 3-Phosphonooxypyruvate + NADH + H+ (R01513, EC 1.1.1.95). Catalysed by D-3-phosphoglycerate dehydrogenase / 2-oxoglutarate reductase: LROSL1_0132.
  O-Phospho-L-serine => L-Cysteine. O-Phospho-L-serine + Hydrogen sulfide <=> L-Cysteine + Orthophosphate (R07274, EC 2.5.1.47). Catalysed by cysteine synthase: LROSL1_0389.
  L-Methionine S-oxide => L-Methionine. L-Methionine + Thioredoxin disulfide + H2O <=> L-Methionine S-oxide + Thioredoxin (R02025, EC 1.8.4.14). Catalysed by L-methionine (R)-S-oxide reductase: LROSL1_1790.

The pathway described above: Cysteine and methionine metabolism - Furfurilactobacillus rossiae
KEGG pathway lros00270
Class: Metabolism > Amino acid metabolism

[Modules complete in this genome]
  Cysteine biosynthesis, serine => cysteine (M00021)
